Pathway: DNA replication - Pseudolactococcus paracarnosus
KEGG pathway lpaa03030
Organism: Pseudolactococcus paracarnosus (Prokaryotes > Bacteria > Bacilli > Pseudolactococcus)
Genes are placed on KEGG's reference pathway by orthology. The organism may not use every step.
Class: Genetic Information Processing > Replication and repair

[Genes]
BHS01_03640: DNA polymerase III subunit epsilon [K02342; EC 2.7.7.7]
BHS01_07595: DNA polymerase III subunit alpha [K02337; EC 2.7.7.7]
polC (BHS01_01030): PolC-type DNA polymerase III [K03763; EC 2.7.7.7]
BHS01_01740: DNA polymerase III subunit gamma/tau [K02343; EC 2.7.7.7]
BHS01_02680: DNA polymerase III subunit delta' [K02341; EC 2.7.7.7]
BHS01_06475: DNA polymerase III subunit delta [K02340; EC 2.7.7.7]
BHS01_11105: DNA polymerase III subunit beta [K02338; EC 2.7.7.7]
BHS01_03100: replicative DNA helicase [K02314; EC 5.6.2.3]
BHS01_03330: DNA primase [K02316; EC 2.7.7.101]
BHS01_10125: single-stranded DNA-binding protein [K03111]
BHS01_01880: single-stranded DNA-binding protein [K03111]
BHS01_05355: ribonuclease HII [K03470; EC 3.1.26.4]
BHS01_10860: ribonuclease HIII [K03471; EC 3.1.26.4]
BHS01_01570: DNA polymerase I [K02335; EC 2.7.7.7]
ligA (BHS01_03205): DNA ligase (NAD(+)) LigA [K01972; EC 6.5.1.2]
